One subsystem of Pfreii (Penicillium-GEMs), a genome-scale metabolic model of Penicillium freii: 5 reactions and 2 genes.
The model file names no subsystems; reactions are grouped by the subsystem or pathway that their identifiers have in BiGG, VMH, KEGG or MetaCyc, so a group may be only a fragment of its pathway.

- octanoyl-CoA (CPD-196_CCO-CYTOSOL) + [pyruvate dehydrogenase E2 lipoyl-carrier protein]-L-lysine => H+ (PROTON_CCO-CYTOSOL) + a [pyruvate dehydrogenase E2 protein] N6-octanoyl-L-lysine + CoA. no name ENZRXN-22148, encoded by KUM56442.1.
- 2 S-adenosyl-L-methionine + 2 a sulfurated [sulfur carrier] + 2 a reduced [2Fe-2S] ferredoxin + a [pyruvate dehydrogenase E2 protein] N6-octanoyl-L-lysine => a [pyruvate dehydrogenase E2 protein] N6-lipoyl-L-lysine + 2 5'-deoxyadenosine + 2 L-methionine (MET_CCO-CYTOSOL) + 2 an unsulfurated [sulfur carrier] + 2 an oxidized [2Fe-2S] ferredoxin. no name ENZRXN-22145, encoded by KUM61843.1.
- 2 a sulfurated [sulfur carrier] + a [glycine-cleavage complex H protein] N6-octanoyl-L-lysine + 2 S-adenosyl-L-methionine + 2 a reduced [2Fe-2S] ferredoxin => 2 L-methionine (MET_CCO-CYTOSOL) + 2 5'-deoxyadenosine + a [glycine-cleavage complex H protein] N6-lipoyl-L-lysine + 2 an oxidized [2Fe-2S] ferredoxin + 2 an unsulfurated [sulfur carrier]. no name ENZRXN-22144, encoded by KUM61843.1.
- octanoyl-CoA (CPD-196_CCO-CYTOSOL) + [2-oxoglutarate dehydrogenase E2 lipoyl-carrier protein]-L-lysine => a [2-oxoglutarate-dehydrogenase E2 protein] N6-octanoyl-L-lysine + H+ (PROTON_CCO-CYTOSOL) + CoA. no name ENZRXN-22149, encoded by KUM56442.1.
- 2 a reduced [2Fe-2S] ferredoxin + a [2-oxoglutarate-dehydrogenase E2 protein] N6-octanoyl-L-lysine + 2 S-adenosyl-L-methionine + 2 a sulfurated [sulfur carrier] => 2 an unsulfurated [sulfur carrier] + 2 an oxidized [2Fe-2S] ferredoxin + a [2-oxoglutarate dehydrogenase E2 protein] N6-lipoyl-L-lysine + 2 L-methionine (MET_CCO-CYTOSOL) + 2 5'-deoxyadenosine. no name ENZRXN-22146, encoded by KUM61843.1.

Subsystem: lipoate biosynthesis and incorporation (yeast)